MapMan bin: Protein modification > glycosylation > N-linked glycosylation > dolichol-phosphate-linked oligosaccharide precursor assembly > ALG13-ALG14 UDP-N-acetylglucosamine transferase heterodimer > membrane-anchor component ALG14
Species: Carpinus fangiana
Database: MapMan bin assignment (PLAZA 5.0)
Identifier: 18.1.1.4.2.2
Parent bin: Protein modification > glycosylation > N-linked glycosylation > dolichol-phosphate-linked oligosaccharide precursor assembly > ALG13-ALG14 UDP-N-acetylglucosamine transferase heterodimer

Genes assigned to this bin (2):
- Cfa000981
- Cfa022018
